UMP biosynthesis via de novo pathway in Neptunomonas marina

Class: Pyrimidine metabolism. Proteins placed by automatic annotation (unreviewed entries).

Sub-pathway: (S)-dihydroorotate from bicarbonate
Step 1 of 3: carbamoyl-phosphate synthase (glutamine-hydrolyzing) (EC 6.3.5.5); glutaminase (EC 3.5.1.2). Genes: carA (EOE65_17100, A0A437Q3Z6)
  hydrogencarbonate + L-glutamine + 2 ATP + H2O = carbamoyl phosphate + L-glutamate + 2 ADP + phosphate + 2 H(+) [RHEA:18633]
  L-glutamine + H2O = L-glutamate + NH4(+) [RHEA:15889]
Step 1 of 3: carbamoyl-phosphate synthase (glutamine-hydrolyzing) (EC 6.3.5.5); carbamoyl-phosphate synthase (ammonia) (EC 6.3.4.16). Genes: carB (EOE65_17105, A0A437Q416)
  hydrogencarbonate + L-glutamine + 2 ATP + H2O = carbamoyl phosphate + L-glutamate + 2 ADP + phosphate + 2 H(+) [RHEA:18633]
  hydrogencarbonate + NH4(+) + 2 ATP = carbamoyl phosphate + 2 ADP + phosphate + 2 H(+) [RHEA:18029]
Step 2 of 3: aspartate carbamoyltransferase (EC 2.1.3.2). Genes: pyrB (EOE65_05980, A0A437QAI9)
  carbamoyl phosphate + L-aspartate = N-carbamoyl-L-aspartate + phosphate + H(+) [RHEA:20013]
Step 3 of 3: dihydroorotase (EC 3.5.2.3). Genes: pyrC (EOE65_01950, A0A437QDG9)
  (S)-dihydroorotate + H2O = N-carbamoyl-L-aspartate + H(+) [RHEA:24296]

Sub-pathway: orotate from (S)-dihydroorotate (quinone route)
Step 1 of 1: dihydroorotate dehydrogenase (quinone) (EC 1.3.5.2). Genes: pyrD (EOE65_02135, A0A437QD56)
  (S)-dihydroorotate + a quinone = orotate + a quinol [RHEA:30187]

Sub-pathway: UMP from orotate
Step 1 of 2: orotate phosphoribosyltransferase (EC 2.4.2.10). Genes: pyrE (EOE65_14065, A0A437Q593)
  orotidine 5'-phosphate + diphosphate = orotate + 5-phospho-alpha-D-ribose 1-diphosphate [RHEA:10380]
Step 2 of 2: orotidine-5'-phosphate decarboxylase (EC 4.1.1.23). Genes: pyrF (EOE65_12415, A0A437Q7I2)
  orotidine 5'-phosphate + H(+) = UMP + CO2 [RHEA:11596]
